# Ribosome biogenesis in eukaryotes - Naasia aerilata
KEGG pathway naei03008
Organism: Naasia aerilata (Prokaryotes > Bacteria > Actinomycetota > Naasia)
Genes are placed on KEGG's reference pathway by orthology. The organism may not use every step.
Only part of this genome's gene assignments is listed here.
Class: Genetic Information Processing > Translation

Ribosomes are the cellular factories responsible for making proteins. In eukaryotes, ribosome biogenesis involves the production and correct assembly of four rRNAs and about 80 ribosomal proteins. It requires hundreds of factors not present in the mature particle. In the absence of these proteins, ribosome biogenesis is stalled and cell growth is terminated even under optimal growth conditions. The primary pre-rRNA transcript is assembled into the 90S pre-ribosome, which contains both 40S and 60S assembly factors. Within this complex, the pre-rRNA is cleaved. pre-60S ribosomes are subjected to several sequential processing steps in the nucleoplasm involving numerous assembly intermediates before it is exported to the cytoplasm and matured into the 60S ribosomal subunit. The pre-40S ribosome is matured to the small ribosomal subunit in the cytoplasm by cleavage.

## Genes
- rnc (GCM126_22390): ribonuclease III [K03685; EC 3.1.26.3]
- orn (GCM126_23760): oligoribonuclease [K13288; EC 3.1.-.-]
